Pathway: Glutathione metabolism - Mycolicibacterium anyangense
KEGG pathway many00480
Organism: Mycolicibacterium anyangense (Prokaryotes > Bacteria > Actinomycetota > Mycolicibacterium)
Genes are placed on KEGG's reference pathway by orthology. The organism may not use every step.
Class: Metabolism > Metabolism of other amino acids

Reactions
* L-Glutamate => gamma-L-Glutamyl-L-cysteine. ATP + L-Glutamate + L-Cysteine <=> ADP + Orthophosphate + gamma-L-Glutamyl-L-cysteine (R00894, EC 6.3.2.2). Catalysed by glutamate---cysteine ligase: egtA (MANY_34920); glutamate---cysteine ligase / carboxylate-amine ligase: MANY_29660, MANY_35930, MANY_46430.
* 5-Oxoproline => L-Glutamate. ATP + 5-Oxoproline + 2 H2O <=> ADP + Orthophosphate + L-Glutamate (R00251, EC 3.5.2.9). Catalysed by 5-oxoprolinase (ATP-hydrolysing) subunit A: MANY_33150.
* Glutathione => Glutathione disulfide. Hydrogen peroxide + 2 Glutathione <=> Glutathione disulfide + 2 H2O (R00274, EC 1.11.1.9). Catalysed by glutathione peroxidase: MANY_31480.
* Cys-Gly => Glycine + L-Cysteine. Cys-Gly + H2O <=> L-Cysteine + Glycine (R00899, EC 3.4.11.1, 3.4.11.2). Catalysed by leucyl aminopeptidase: pepA_2 (MANY_18450); aminopeptidase N: pepN (MANY_21000).
* R-S-Cysteinylglycine => S-Substituted L-cysteine + Glycine. R-S-Cysteinylglycine + H2O <=> S-Substituted L-cysteine + Glycine (R04951, EC 3.4.11.1, 3.4.11.2). Catalysed by leucyl aminopeptidase: pepA_2; aminopeptidase N: pepN.
* NADP+ => NADPH. Isocitrate + NADP+ <=> 2-Oxoglutarate + CO2 + NADPH + H+ (R00267, EC 1.1.1.42). Catalysed by isocitrate dehydrogenase: MANY_51430.
* NADP+ => NADPH. 6-Phospho-D-gluconate + NADP+ <=> D-Ribulose 5-phosphate + CO2 + NADPH + H+ (R01528, EC 1.1.1.44). Catalysed by 6-phosphogluconate dehydrogenase: gnd (MANY_15220), MANY_38540.
* NADP+ => NADPH. beta-D-Glucose 6-phosphate + NADP+ <=> D-Glucono-1,5-lactone 6-phosphate + NADPH + H+ (R02736, EC 1.1.1.363, 1.1.1.49). Catalysed by glucose-6-phosphate 1-dehydrogenase: zwf_1 (MANY_10560), zwf_2 (MANY_27870).
